Pentose phosphate pathway in Stutzerimonas nosocomialis

Class: Carbohydrate degradation. Proteins placed by automatic annotation (unreviewed entries).

Sub-pathway: D-ribose 5-phosphate from D-ribulose 5-phosphate (non-oxidative stage)
Step 1 of 1: ribose-5-phosphate isomerase (EC 5.3.1.6). Genes: rpiA (DN820_11805, A0A5R9QDK0)
  aldehydo-D-ribose 5-phosphate = D-ribulose 5-phosphate [RHEA:14657]

Sub-pathway: D-glyceraldehyde 3-phosphate and beta-D-fructose 6-phosphate from D-ribose 5-phosphate and D-xylulose 5-phosphate (non-oxidative stage)
Step 2 of 3: transaldolase (EC 2.2.1.2). Genes: tal (DN820_02005, A0A5R9QJ19)
  D-sedoheptulose 7-phosphate + D-glyceraldehyde 3-phosphate = D-erythrose 4-phosphate + beta-D-fructose 6-phosphate [RHEA:17053]

Sub-pathway: D-ribulose 5-phosphate from D-glucose 6-phosphate (oxidative stage)
Step 1 of 3: glucose-6-phosphate dehydrogenase (NADP(+)) (EC 1.1.1.49); glucose-6-phosphate dehydrogenase [NAD(P)(+)] (EC 1.1.1.363). Genes: zwf (DN820_19035, A0A5R9QAH6), zwf (DN820_02310, A0A5R9QIP0)
  D-glucose 6-phosphate + NADP(+) = 6-phospho-D-glucono-1,5-lactone + NADPH + H(+) [RHEA:15841]
Step 2 of 3: 6-phosphogluconolactonase (EC 3.1.1.31). Genes: pgl (DN820_02305, A0A5R9QJP0)
  6-phospho-D-glucono-1,5-lactone + H2O = 6-phospho-D-gluconate + H(+) [RHEA:12556]
